D-alanine biosynthesis in Mesobacillus campisalis

Class: Amino-acid biosynthesis. Proteins placed by automatic annotation (unreviewed entries).

Sub-pathway: D-alanine from L-alanine
Step 1 of 1: alanine racemase (EC 5.1.1.1). Genes: WQ57_22040 (A0A0M2SMT4)
  L-alanine = D-alanine [RHEA:20249]
